Pathway: Cobalamin transport and metabolism - Methylococcus capsulatus
KEGG pathway mca04980
Organism: Methylococcus capsulatus (Prokaryotes > Bacteria > other Gammaproteobacteria > Methylococcus)
The steps and any description are KEGG's general ones. This genome's genes are matched to them by orthology.
Class: Organismal Systems > Digestive system

Interactions and regulation (reference wiring, genes placed by orthology)
- MCA1814 [MMAB] activates Cob(II)alamin by binding.

Genes
- MCA1814: putative ATP:cob(I)alamin adenosyltransferase [K00798; EC 2.5.1.17]
- metH (MCA1545): 5-methyltetrahydrofolate--homocysteine methyltransferase [K00548; EC 2.1.1.13]
